Glycerophospholipid metabolism in Neoluteolibacter luteus

Class: Membrane lipid metabolism. Proteins placed by automatic annotation (unreviewed entries).

Member: glycerol-3-phosphate dehydrogenase [NAD(P)(+)] (EC 1.1.1.94); glycerol-3-phosphate dehydrogenase (NAD(+)) (EC 1.1.1.8). Genes: gpsA (HHL09_25930, A0A858RQZ4)
  sn-glycerol 3-phosphate + NAD(+) = dihydroxyacetone phosphate + NADH + H(+) [RHEA:11092]
  sn-glycerol 3-phosphate + NADP(+) = dihydroxyacetone phosphate + NADPH + H(+) [RHEA:11096]
